Pathway: Pyruvate metabolism - Phytobacter diazotrophicus
KEGG pathway pdz00620
Organism: Phytobacter diazotrophicus (Prokaryotes > Bacteria > Enterobacteria > Phytobacter)
The steps and any description are KEGG's general ones. This genome's genes are matched to them by orthology.
Class: Metabolism > Carbohydrate metabolism

Pyruvate oxidation, pyruvate => acetyl-CoA (module M00307, complete in this genome):
(1) Pyruvate + Thiamin diphosphate => 2-(alpha-Hydroxyethyl)thiamine diphosphate. Pyruvate + Thiamin diphosphate <=> 2-(alpha-Hydroxyethyl)thiamine diphosphate + CO2 (R00014, EC 1.2.4.1). Catalysed by pyruvate dehydrogenase E1 component: aceE (HHA33_23695).
(2) 2-(alpha-Hydroxyethyl)thiamine diphosphate + Enzyme N6-(lipoyl)lysine <=> [Dihydrolipoyllysine-residue acetyltransferase] S-acetyldihydrolipoyllysine + Thiamin diphosphate (R03270, EC 1.2.4.1). Catalysed by pyruvate dehydrogenase E1 component: aceE.
(3) [Dihydrolipoyllysine-residue acetyltransferase] S-acetyldihydrolipoyllysine <=> Acetyl-CoA + Enzyme N6-(dihydrolipoyl)lysine. Acetyl-CoA + Enzyme N6-(dihydrolipoyl)lysine <=> CoA + [Dihydrolipoyllysine-residue acetyltransferase] S-acetyldihydrolipoyllysine (R02569, EC 2.3.1.12). Catalysed by pyruvate dehydrogenase E2 component (dihydrolipoyllysine-residue acetyltransferase): aceF (HHA33_23690).
  Alternative to steps 1-3: Pyruvate => Acetyl-CoA. Pyruvate + CoA + NAD+ <=> Acetyl-CoA + CO2 + NADH + H+ (R00209, EC 1.2.1.104). Catalysed by pyruvate dehydrogenase E1 component: aceE; dihydrolipoyl dehydrogenase: lpdA (HHA33_23685); pyruvate dehydrogenase E2 component (dihydrolipoyllysine-residue acetyltransferase): aceF. Alternatively: 2 Reduced ferredoxin + Acetyl-CoA + CO2 + 2 H+ <=> 2 Oxidized ferredoxin + Pyruvate + CoA (R01196, EC 1.2.7.1). Catalysed by pyruvate-ferredoxin/flavodoxin oxidoreductase: nifJ (HHA33_14590), nifJ (HHA33_15695). Alternatively: Pyruvate + CoA + Oxidized flavodoxin <=> Acetyl-CoA + CO2 + Reduced flavodoxin (R10866, EC 1.2.8.1). Catalysed by pyruvate-ferredoxin/flavodoxin oxidoreductase: nifJ.
(4) Enzyme N6-(dihydrolipoyl)lysine <=> Enzyme N6-(lipoyl)lysine. Enzyme N6-(dihydrolipoyl)lysine + NAD+ <=> Enzyme N6-(lipoyl)lysine + NADH + H+ (R07618, EC 1.8.1.4). Catalysed by dihydrolipoyl dehydrogenase: lpdA.

Phosphate acetyltransferase-acetate kinase pathway, acetyl-CoA => acetate (module M00579, complete in this genome):
(1) Acetyl-CoA <=> Acetyl phosphate. Acetyl-CoA + Orthophosphate <=> CoA + Acetyl phosphate (R00230, EC 2.3.1.8). Catalysed by phosphate acetyltransferase: pta (HHA33_09965).
(2) Acetyl phosphate <=> Acetate. ATP + Acetate <=> ADP + Acetyl phosphate (R00315, EC 2.7.2.1). Catalysed by acetate kinase: ackA (HHA33_09970).

CAM (Crassulacean acid metabolism), dark (module M00168, complete in this genome):
(1) Phosphoenolpyruvate + CO2 => Oxaloacetate. Orthophosphate + Oxaloacetate <=> H2O + Phosphoenolpyruvate + CO2 (R00345, EC 4.1.1.31). Catalysed by phosphoenolpyruvate carboxylase: ppc (HHA33_01465).
(2) Oxaloacetate <=> (S)-Malate. (S)-Malate + NAD+ <=> Oxaloacetate + NADH + H+ (R00342, EC 1.1.1.37). Catalysed by malate dehydrogenase: mdh (HHA33_04935).

Further reactions:
  (S)-Malate <=> Pyruvate + CO2. (S)-Malate + NADP+ <=> Pyruvate + CO2 + NADPH + H+ (R00216, EC 1.1.1.40). Catalysed by malate dehydrogenase (oxaloacetate-decarboxylating)(NADP+): maeB (HHA33_09210).
  Pyruvate <=> Phosphoenolpyruvate. ATP + Pyruvate + H2O <=> AMP + Phosphoenolpyruvate + Orthophosphate (R00199, EC 2.7.9.2). Catalysed by pyruvate, water dikinase: ppsA (HHA33_12955).
  Phosphoenolpyruvate => Pyruvate. ATP + Pyruvate <=> ADP + Phosphoenolpyruvate (R00200, EC 2.7.1.40). Catalysed by pyruvate kinase: pykF (HHA33_13060), pyk (HHA33_18185).
  Acetyl phosphate => Acetate. Acetyl phosphate + H2O <=> Acetate + Orthophosphate (R00317, EC 3.6.1.7). Catalysed by acylphosphatase: yccX (HHA33_18815).
  Acetyl-CoA + Formate <=> Pyruvate. Acetyl-CoA + Formate <=> CoA + Pyruvate (R00212, EC 2.3.1.54). Catalysed by formate C-acetyltransferase: pflB (HHA33_19120).
  Acetate <=> Acetyl adenylate. ATP + Acetate <=> Diphosphate + Acetyl adenylate (R00316, EC 6.2.1.1). Catalysed by acetyl-CoA synthetase: acs (HHA33_00290).
  Acetyl adenylate <=> Acetyl-CoA. Acetyl adenylate + CoA <=> AMP + Acetyl-CoA (R00236, EC 6.2.1.1). Catalysed by acetyl-CoA synthetase: acs.
  Acetyl-CoA => Acetoacetyl-CoA. 2 Acetyl-CoA <=> CoA + Acetoacetyl-CoA (R00238, EC 2.3.1.9). Catalysed by acetyl-CoA C-acetyltransferase: HHA33_07060, HHA33_15475.
  Acetyl-CoA => (R)-2-Hydroxybutane-1,2,4-tricarboxylate. Acetyl-CoA + H2O + 2-Oxoglutarate <=> (R)-2-Hydroxybutane-1,2,4-tricarboxylate + CoA (R00271, EC 2.3.3.14). Catalysed by homocitrate synthase NifV: nifV (HHA33_15750).
  Acetyl-CoA => (S)-Malate. (S)-Malate + CoA <=> Acetyl-CoA + H2O + Glyoxylate (R00472, EC 2.3.3.9). Catalysed by malate synthase: aceB (HHA33_00670).
  (S)-Malate <=> Pyruvate. (S)-Malate + NAD+ <=> Pyruvate + CO2 + NADH + H+ (R00214, EC 1.1.1.38). Catalysed by malate dehydrogenase (oxaloacetate-decarboxylating): HHA33_15180, HHA33_17085.
  Pyruvate => Acetate. Pyruvate + Ubiquinone + H2O <=> Acetate + Ubiquinol + CO2 (R03145, EC 1.2.5.1). Catalysed by pyruvate dehydrogenase (quinone): HHA33_05915, poxB (HHA33_19260).
  Acetyl-CoA => Malonyl-CoA. ATP + Acetyl-CoA + HCO3- <=> ADP + Orthophosphate + Malonyl-CoA (R00742, EC 6.4.1.2). Catalysed by acetyl-CoA carboxylase, biotin carboxylase subunit: accC (HHA33_04825); acetyl-CoA carboxylase carboxyl transferase subunit alpha: accA (HHA33_23390); acetyl-CoA carboxylase carboxyl transferase subunit beta: accD (HHA33_09840); acetyl-CoA carboxylase biotin carboxyl carrier protein: accB (HHA33_04830), accB (HHA33_21030).
  Acetyl-CoA => alpha-Isopropylmalate. alpha-Isopropylmalate + CoA <=> Acetyl-CoA + 3-Methyl-2-oxobutanoic acid + H2O (R01213, EC 2.3.3.13). Catalysed by 2-isopropylmalate synthase: leuA (HHA33_07880), leuA (HHA33_23890).
  Pyruvate <=> (R)-Lactate. (R)-Lactate + Quinone <=> Pyruvate + Hydroquinone (R11591, EC 1.1.5.12). Catalysed by D-lactate dehydrogenase (quinone): dld (HHA33_10625).
  (R)-Lactate <=> Pyruvate. (R)-Lactate + NAD+ <=> Pyruvate + NADH + H+ (R00704, EC 1.1.1.28). Catalysed by D-lactate dehydrogenase (quinone): dld; D-lactate dehydrogenase: HHA33_14615.
  Oxaloacetate <=> Phosphoenolpyruvate. ATP + Oxaloacetate <=> ADP + Phosphoenolpyruvate + CO2 (R00341, EC 4.1.1.49). Catalysed by phosphoenolpyruvate carboxykinase (ATP): pckA (HHA33_04170).
  Phosphoenolpyruvate => Pyruvate. Nucleoside triphosphate + Pyruvate <=> NDP + Phosphoenolpyruvate (R02320, EC 2.7.1.40). Catalysed by pyruvate kinase: pykF, pyk.
  (S)-Malate <=> Fumarate. (S)-Malate <=> Fumarate + H2O (R01082, EC 4.2.1.2). Catalysed by fumarate hydratase D: fumD (HHA33_12855); fumarate hydratase, class I: HHA33_13325, HHA33_17075; fumarate hydratase, class II: fumC (HHA33_13330).
  Fumarate => Succinate. Quinone + Succinate <=> Hydroquinone + Fumarate (R02164, EC 1.3.5.1). Catalysed by succinate dehydrogenase flavoprotein subunit: frdA (HHA33_00035); succinate dehydrogenase iron-sulfur subunit: HHA33_00040; succinate dehydrogenase subunit C: frdC (HHA33_00045); succinate dehydrogenase subunit D: frdD (HHA33_00050).
  (S)-Malate <=> Oxaloacetate. (S)-Malate + FAD <=> Oxaloacetate + FADH2 (R01257, EC 1.1.5.4). Catalysed by malate dehydrogenase (quinone): mqo (HHA33_10260).
  (S)-Lactate => Pyruvate. (S)-Lactate + 2 Ferricytochrome c <=> Pyruvate + 2 Ferrocytochrome c + 2 H+ (R00196, EC 1.1.2.3). Catalysed by L-lactate dehydrogenase (cytochrome): lldD (HHA33_02905).
  (S)-Lactate <=> Pyruvate. (S)-Lactate + NAD+ <=> Pyruvate + NADH + H+ (R00703, EC 1.1.1.27). Catalysed by L-lactate dehydrogenase: HHA33_15880.
  Ethanol <=> Acetaldehyde. Ethanol + NADP+ <=> Acetaldehyde + NADPH + H+ (R00746, EC 1.1.1.2). Catalysed by alcohol/geraniol dehydrogenase (NADP+): HHA33_25025; alcohol dehydrogenase (NADP+): HHA33_13070.
  Acetaldehyde <=> Acetyl-CoA. Acetaldehyde + CoA + NAD+ <=> Acetyl-CoA + NADH + H+ (R00228, EC 1.2.1.10). Catalysed by acetaldehyde dehydrogenase / alcohol dehydrogenase: adhE (HHA33_16235).
  Acetaldehyde <=> Acetate. Acetaldehyde + NAD+ + H2O <=> Acetate + NADH + H+ (R00710, EC 1.2.1.3). Catalysed by aldehyde dehydrogenase (NAD+): HHA33_15805.
  Acetaldehyde <=> Acetate. Acetaldehyde + NADP+ + H2O <=> Acetate + NADPH + H+ (R00711, EC 1.2.1.-). Catalysed by aldehyde dehydrogenase: HHA33_17430.
  Ethanol <=> Acetaldehyde. Ethanol + NAD+ <=> Acetaldehyde + NADH + H+ (R00754, EC 1.1.1.1). Catalysed by alcohol dehydrogenase: fucO (HHA33_01780); S-(hydroxymethyl)glutathione dehydrogenase / alcohol dehydrogenase: HHA33_14720; acetaldehyde dehydrogenase / alcohol dehydrogenase: adhE; alcohol dehydrogenase: fucO (HHA33_01780), HHA33_16665.
  (R)-S-Lactoylglutathione => (R)-Lactate. (R)-S-Lactoylglutathione + H2O <=> Glutathione + (R)-Lactate (R01736, EC 3.1.2.6). Catalysed by hydroxyacylglutathione hydrolase: HHA33_19000, gloB (HHA33_23240).
  (R)-Lactaldehyde <=> Methylglyoxal. (R)-Lactaldehyde + NAD+ <=> Methylglyoxal + NADH + H+ (R02527, EC 1.1.1.79). Catalysed by glyoxylate/hydroxypyruvate reductase: ghrA (HHA33_11890), HHA33_16630.
  Methylglyoxal => Pyruvate. Methylglyoxal + NAD+ + H2O <=> Pyruvate + NADH + H+ (R00203, EC 1.2.1.22). Catalysed by lactaldehyde dehydrogenase / glycolaldehyde dehydrogenase: aldA (HHA33_14670).
  (S)-Lactaldehyde => (S)-Lactate. (S)-Lactaldehyde + NAD+ + H2O <=> (S)-Lactate + NADH + H+ (R01446, EC 1.2.1.22). Catalysed by lactaldehyde dehydrogenase / glycolaldehyde dehydrogenase: aldA.
  (R)-S-Lactoylglutathione <=> Methylglyoxal. (R)-S-Lactoylglutathione <=> Glutathione + Methylglyoxal (R02530, EC 4.4.1.5). Catalysed by lactoylglutathione lyase: HHA33_00275, gloA (HHA33_13160), HHA33_16890.

Other genes on the map:
  ghrB (HHA33_03145): glyoxylate/hydroxypyruvate reductase GhrB [K00090; EC 1.1.1.79, 1.1.1.81, 1.1.1.215]
  HHA33_17745: fumarylacetoacetate hydrolase family protein [K29029; EC 5.3.2.2]
  [EC:4.2.1.2]

Compounds on the reference map, across all species:
Pyruvate; Acetyl-CoA; Acetate; Oxaloacetate; Succinate; Formate; Thiamin diphosphate; Phosphoenolpyruvate; Malonyl-CoA; Acetaldehyde; Fumarate; (S)-Malate; (S)-Lactate; Acetyl phosphate; (R)-Lactate; Acetoacetyl-CoA; (S)-Lactaldehyde; Ethanol; Methylglyoxal; (R)-Lactaldehyde; (R)-2-Hydroxybutane-1,2,4-tricarboxylate; (R)-2-Ethylmalate; alpha-Isopropylmalate; Acetylenedicarboxylate; (R)-S-Lactoylglutathione; 2-Hydroxyethylenedicarboxylate; 2-(alpha-Hydroxyethyl)thiamine diphosphate; Acetyl adenylate; 2-Propylmalate; Enzyme N6-(lipoyl)lysine; Enzyme N6-(dihydrolipoyl)lysine; [Dihydrolipoyllysine-residue acetyltransferase] S-acetyldihydrolipoyllysine

Modules complete in this genome:
  Phosphate acetyltransferase-acetate kinase pathway, acetyl-CoA => acetate (M00579)
  CAM (Crassulacean acid metabolism), dark (M00168)
  Pyruvate oxidation, pyruvate => acetyl-CoA (M00307)

Related pathways:
  Glycolysis / Gluconeogenesis; Citrate cycle (TCA cycle); Fatty acid biosynthesis; Alanine, aspartate and glutamate metabolism; Glycine, serine and threonine metabolism; Valine, leucine and isoleucine biosynthesis; Lysine biosynthesis; Glyoxylate and dicarboxylate metabolism; Propanoate metabolism; Butanoate metabolism; Nicotinate and nicotinamide metabolism
